S-adenosylmethioninamine biosynthesis in Klebsiella indica

Class: Amine and polyamine biosynthesis. Proteins placed by automatic annotation (unreviewed entries).

Sub-pathway: S-adenosylmethioninamine from S-adenosyl-L-methionine
Step 1 of 1: adenosylmethionine decarboxylase (EC 4.1.1.50). Genes: speD (FE839_17130, A0A5R9LF19)
  S-adenosyl-L-methionine + H(+) = S-adenosyl 3-(methylsulfanyl)propylamine + CO2 [RHEA:15981]
